Reactions with no subsystem in Mitsuaria sp. H24L5A (part 11 of 12)
Subsystem of communityA_557855_3_modelXA_525362_3_model (LuisSoares/MMinte), a genome-scale metabolic model of Mitsuaria sp. H24L5A. It holds 2166 reactions and 1193 genes.

1775. 10 methyl undecanoyl ACP malonyl acyl carrier protein C acyltransferase decarboxylating
   Malonyl acyl carrierprotein + 10 methyl undecanoyl ACP => CO2 + ACP + 12 methyl 3 oxo tridecanoyl ACP  (cytosol_0)
   Genes: ((fig|525362.3.peg.1310) or (fig|525362.3.peg.2032)) and (fig|525362.3.peg.1314)

1776. 12 methyl 3 oxo tridecanoyl ACP NADP oxidoreductase
   NADPH + H + 12 methyl 3 oxo tridecanoyl ACP <=> NADP + 12 methyl 3 hydroxy tridecanoyl ACP  (cytosol_0)
   Genes: (fig|525362.3.peg.1313) or (fig|525362.3.peg.597) or (fig|525362.3.peg.1248)

1777. b ketoacyl synthetase n C18 1
   15 NADPH + Acetyl CoA + 22 H + 8 Malonyl CoA => 7 H2O + 15 NADP + 9 CoA + 8 CO2 + octadecenoate  (cytosol_0)
   Genes: unknown gene

1778. Lysophospholipase L2 2 acylglycerophosphotidate n C18 1
   H2O + 2 octadec 11 enoyl sn glycerol 3 phosphate <=> 2 H + Glycerol 3 phosphate + octadecenoate  (cytosol_0)
   Genes: fig|525362.3.peg.1957

1779. Lysophospholipase L2 2 acylglycerophosphotidate n C12 0
   H2O + 2 dodecanoyl sn glycerol 3 phosphate <=> 2 H + Glycerol 3 phosphate + ddca  (cytosol_0)
   Genes: fig|525362.3.peg.1957

1780. Lysophospholipase L1 2 acylglycerophosphotidate n C12 0 periplasm
   H2O + 1 dodecanoyl sn glycerol 3 phosphate <=> H + Glycerol 3 phosphate + ddca  (cytosol_0)
   Genes: fig|525362.3.peg.1957

1781. Lysophospholipase L1 2 acylglycerophosphotidate n C18 1 periplasm
   H2O + 1 octadec 11 enoyl sn glycerol 3 phosphate <=> 2 H + Glycerol 3 phosphate + octadecenoate  (cytosol_0)
   Genes: fig|525362.3.peg.1957

1782. Lysophospholipase L1 2 acylglycerophosphotidate n C16 0 periplasm
   H2O + 1 hexadecanoyl sn glycerol 3 phosphate <=> 2 H + Glycerol 3 phosphate + Palmitate  (cytosol_0)
   Genes: fig|525362.3.peg.1957

1783. Lysophospholipase L2 2 acylglycerophosphotidate n C18 0
   H2O + 2 octadecanoyl sn glycerol 3 phosphate <=> 2 H + Glycerol 3 phosphate + ocdca  (cytosol_0)
   Genes: fig|525362.3.peg.1957

1784. Lysophospholipase L1 2 acylglycerophosphotidate n C18 0 periplasm
   H2O + 1 octadecanoyl sn glycerol 3 phosphate <=> H + Glycerol 3 phosphate + ocdca  (cytosol_0)
   Genes: fig|525362.3.peg.1957

1785. Lysophospholipase L2 2 acylglycerophosphotidate n C16 1
   H2O + 2 hexadec 9 enoyl sn glycerol 3 phosphate <=> 2 H + Glycerol 3 phosphate + hexadecenoate  (cytosol_0)
   Genes: fig|525362.3.peg.1957

1786. Lysophospholipase L2 2 acylglycerophosphotidate n C16 0
   H2O + 2 hexadecanoyl sn glycerol 3 phosphate <=> 2 H + Glycerol 3 phosphate + Palmitate  (cytosol_0)
   Genes: fig|525362.3.peg.1957

1787. Lysophospholipase L2 2 acylglycerophosphotidate n C14 0
   H2O + 2 tetradecanoyl sn glycerol 3 phosphate <=> 2 H + Glycerol 3 phosphate + Myristic acid  (cytosol_0)
   Genes: fig|525362.3.peg.1957

1788. Lysophospholipase L1 2 acylglycerophosphotidate n C16 1 periplasm
   H2O + 1 hexadec 9 enoyl sn glycerol 3 phosphate <=> 2 H + Glycerol 3 phosphate + hexadecenoate  (cytosol_0)
   Genes: fig|525362.3.peg.1957

1789. Lysophospholipase L1 2 acylglycerophosphotidate n C14 0 periplasm
   H2O + 1 tetradecanoyl sn glycerol 3 phosphate <=> H + Glycerol 3 phosphate + Myristic acid  (cytosol_0)
   Genes: fig|525362.3.peg.1957

1790. Lysophospholipase L2 2 acylglycerophosphoethanolamine n C14 0
   H2O + 2 Acyl sn glycero 3 phosphoethanolamine tetradecanoyl <=> H + Glycerophosphoethanolamine + Myristic acid  (cytosol_0)
   Genes: fig|525362.3.peg.1957

1791. Lysophospholipase L1 2 acylglycerophosphoethanolamine n C16 1 periplasm
   H2O + 1 Acyl sn glycero 3 phosphoethanolamine hexadec 9 enoyl <=> H + Glycerophosphoethanolamine + hexadecenoate  (cytosol_0)
   Genes: fig|525362.3.peg.1957

1792. Lysophospholipase L2 2 acylglycerophosphoethanolamine n C12 0
   H2O + 2 Acyl sn glycero 3 phosphoethanolamine dodecanoyl <=> H + Glycerophosphoethanolamine + ddca  (cytosol_0)
   Genes: fig|525362.3.peg.1957

1793. Lysophospholipase L1 2 acylglycerophosphoethanolamine n C18 1 periplasm
   H2O + L 2 Lysophosphatidylethanolamine <=> H + Glycerophosphoethanolamine + octadecenoate  (cytosol_0)
   Genes: fig|525362.3.peg.1957

1794. Lysophospholipase L2 2 acylglycerophosphoethanolamine n C16 0
   H2O + 2 Acyl sn glycero 3 phosphoethanolamine n C16 0 <=> H + Palmitate + Glycerophosphoethanolamine  (cytosol_0)
   Genes: fig|525362.3.peg.1957

1795. Lysophospholipase L1 2 acylglycerophosphoglycerol n C16 0 periplasm
   H2O + 1 Acyl sn glycero 3 phosphoglycerol hexadecanoyl <=> H + Palmitate + Glycerophosphoglycerol  (cytosol_0)
   Genes: fig|525362.3.peg.1957

1796. Lysophospholipase L2 2 acylglycerophosphoglycerol n C16 0
   H2O + 2 Acyl sn glycero 3 phosphoglycerol hexadecanoyl <=> H + Palmitate + Glycerophosphoglycerol  (cytosol_0)
   Genes: fig|525362.3.peg.1957

1797. Lysophospholipase L1 2 acylglycerophosphoethanolamine n C16 0 periplasm
   H2O + 1 Acyl sn glycero 3 phosphoethanolamine hexadecanoyl <=> H + Palmitate + Glycerophosphoethanolamine  (cytosol_0)
   Genes: fig|525362.3.peg.1957

1798. Lysophospholipase L2 2 acylglycerophosphoethanolamine n C18 1
   H2O + 2 Acyl sn glycero 3 phosphoethanolamine octadec 11 enoyl <=> H + Glycerophosphoethanolamine + octadecenoate  (cytosol_0)
   Genes: fig|525362.3.peg.1957

1799. Lysophospholipase L2 2 acylglycerophosphoethanolamine n C18 0
   H2O + 2 Acyl sn glycero 3 phosphoethanolamine n C18 0 <=> H + Glycerophosphoethanolamine + ocdca  (cytosol_0)
   Genes: fig|525362.3.peg.1957

1800. Lysophospholipase L1 2 acylglycerophosphoethanolamine n C14 0 periplasm
   H2O + 1 Acyl sn glycero 3 phosphoethanolamine tetradecanoyl <=> H + Glycerophosphoethanolamine + Myristic acid  (cytosol_0)
   Genes: fig|525362.3.peg.1957

1801. Lysophospholipase L1 2 acylglycerophosphoethanolamine n C12 0 periplasm
   H2O + 1 Acyl sn glycero 3 phosphoethanolamine dodecanoyl <=> H + Glycerophosphoethanolamine + ddca  (cytosol_0)
   Genes: fig|525362.3.peg.1957

1802. sn Glycero 3 phosphoethanolamine glycerophosphohydrolase
   H2O + Glycerophosphoethanolamine => H + Glycerol 3 phosphate + Aminoethanol  (cytosol_0)
   Genes: (fig|525362.3.peg.165) or (fig|525362.3.peg.1385)

1803. ethanolamine ammonia lyase acetaldehyde forming
   Aminoethanol => NH3 + Acetaldehyde  (cytosol_0)
   Genes: fig|525362.3.peg.1217

1804. ethanol NAD oxidoreductase
   NAD + Ethanol <=> NADH + H + Acetaldehyde  (cytosol_0)
   Genes: ((fig|525362.3.peg.149) or (fig|525362.3.peg.235) or (fig|525362.3.peg.743) or (fig|525362.3.peg.1639)) or ((fig|525362.3.peg.149) or (fig|525362.3.peg.235) or (fig|525362.3.peg.743) or (fig|525362.3.peg.1639))

1805. Lysophospholipase L1 2 acylglycerophosphoethanolamine n C14 1 periplasm
   H2O + 1 Acyl sn glycero 3 phosphoethanolamine tetradec 7 enoyl <=> H + Glycerophosphoethanolamine + tetradecenoate  (cytosol_0)
   Genes: fig|525362.3.peg.1957

1806. Lysophospholipase L2 2 acylglycerophosphoethanolamine n C16 1
   H2O + 2 Acyl sn glycero 3 phosphoethanolamine hexadec 9 enoyl <=> H + Glycerophosphoethanolamine + hexadecenoate  (cytosol_0)
   Genes: fig|525362.3.peg.1957

1807. Lysophospholipase L1 2 acylglycerophosphoglycerol n C16 1 periplasm
   H2O + 1 Acyl sn glycero 3 phosphoglycerol hexadec 9 enoyl <=> H + Glycerophosphoglycerol + hexadecenoate  (cytosol_0)
   Genes: fig|525362.3.peg.1957

1808. Glycerophosphodiester phosphodiesterase
   H2O + Glycerophosphoglycerol => H + Glycerol 3 phosphate + Glycerol  (cytosol_0)
   Genes: (fig|525362.3.peg.165) or (fig|525362.3.peg.1385)

1809. Lysophospholipase L2 2 acylglycerophosphoglycerol n C12 0
   H2O + 2 Acyl sn glycero 3 phosphoglycerol dodecanoyl <=> H + ddca + Glycerophosphoglycerol  (cytosol_0)
   Genes: fig|525362.3.peg.1957

1810. Lysophospholipase L1 2 acylglycerophosphoglycerol n C12 0 periplasm
   H2O + 1 Acyl sn glycero 3 phosphoglycerol dodecanoyl <=> H + ddca + Glycerophosphoglycerol  (cytosol_0)
   Genes: fig|525362.3.peg.1957

1811. Lysophospholipase L1 2 acylglycerophosphoglycerol n C18 0 periplasm
   H2O + 1 Acyl sn glycero 3 phosphoglycerol octadecanoyl <=> H + ocdca + Glycerophosphoglycerol  (cytosol_0)
   Genes: fig|525362.3.peg.1957

1812. Lysophospholipase L2 2 acylglycerophosphoglycerol n C18 0
   H2O + 2 Acyl sn glycero 3 phosphoglycerol octadecanoyl <=> H + ocdca + Glycerophosphoglycerol  (cytosol_0)
   Genes: fig|525362.3.peg.1957

1813. Phospholipase A2 phosphatidate n C18 0 periplasm
   2 H + ocdca + 1 octadecanoyl sn glycerol 3 phosphate => H2O + 1 2 dioctadecanoyl sn glycerol 3 phosphate  (cytosol_0)
   Genes: unknown gene

1814. diacylglycerol kinase n C18 0
   ATP + 1 2 Diacyl sn glycerol dioctadecanoyl <=> ADP + 1 2 dioctadecanoyl sn glycerol 3 phosphate  (cytosol_0)
   Genes: fig|525362.3.peg.828

1815. Lysophospholipase L1 2 acylglycerophosphoglycerol n C14 1 periplasm
   H2O + 1 Acyl sn glycero 3 phosphoglycerol tetradec 7 enoyl <=> H + Glycerophosphoglycerol + tetradecenoate  (cytosol_0)
   Genes: fig|525362.3.peg.1957

1816. Lysophospholipase L2 2 acylglycerophosphoglycerol n C14 0
   H2O + 2 Acyl sn glycero 3 phosphoglycerol tetradecanoyl <=> H + Glycerophosphoglycerol + Myristic acid  (cytosol_0)
   Genes: fig|525362.3.peg.1957

1817. Lysophospholipase L2 2 acylglycerophosphoglycerol n C18 1
   H2O + 2 Acyl sn glycero 3 phosphoglycerol octadec 11 enoyl <=> H + Glycerophosphoglycerol + octadecenoate  (cytosol_0)
   Genes: fig|525362.3.peg.1957

1818. Lysophospholipase L1 2 acylglycerophosphoglycerol n C14 0 periplasm
   H2O + 1 Acyl sn glycero 3 phosphoglycerol tetradecanoyl <=> H + Glycerophosphoglycerol + Myristic acid  (cytosol_0)
   Genes: fig|525362.3.peg.1957

1819. Lysophospholipase L1 2 acylglycerophosphoglycerol n C18 1 periplasm
   H2O + 1 Acyl sn glycero 3 phosphoglycerol octadec 11 enoyl <=> H + Glycerophosphoglycerol + octadecenoate  (cytosol_0)
   Genes: fig|525362.3.peg.1957

1820. Lysophospholipase L2 2 acylglycerophosphoglycerol n C16 1
   H2O + 2 Acyl sn glycero 3 phosphoglycerol hexadec 9 enoyl <=> H + Glycerophosphoglycerol + hexadecenoate  (cytosol_0)
   Genes: fig|525362.3.peg.1957

1821. biotin carboxyl carrier protein carbon dioxide ligase ADP forming
   ATP + H2CO3 + Holo carboxylase <=> ADP + Phosphate + H + Carboxybiotin carboxyl carrier protein  (cytosol_0)
   Genes: (fig|525362.3.peg.1315) and (fig|525362.3.peg.1317) and ((fig|525362.3.peg.1878) or (fig|525362.3.peg.1881)) and unknown gene

1822. acetyl CoA acetoacetyl CoA C acetyltransferase thioester hydrolysing carboxymethyl forming
   H2O + Acetyl CoA + Acetoacetyl CoA => CoA + H + HMG CoA  (cytosol_0)
   Genes: fig|525362.3.peg.1126

1823. Mevalonate NAD oxidoreductase CoA acetylating
   2 NAD + CoA + Mevalonic acid <=> 2 NADH + 2 H + HMG CoA  (cytosol_0)
   Genes: fig|525362.3.peg.1850

1824. Acetyl CoA maltose O acetyltransferase
   Acetyl CoA + Maltose => CoA + Acetyl maltose  (cytosol_0)
   Genes: fig|525362.3.peg.536

1825. Acetyl CoA L homoserine O acetyltransferase
   Acetyl CoA + L Homoserine <=> CoA + O Acetyl L homoserine  (cytosol_0)
   Genes: fig|525362.3.peg.250

1826. Acetyl CoA D glucosamine 1 phosphate N acetyltransferase
   Acetyl CoA + D Glucosamine1 phosphate => CoA + H + N Acetyl D glucosamine1 phosphate  (cytosol_0)
   Genes: (fig|525362.3.peg.1867) and (fig|525362.3.peg.1867)

1827. UTP N acetyl alpha D glucosamine 1 phosphate uridylyltransferase
   UTP + N Acetyl D glucosamine1 phosphate <=> PPi + UDP N acetylglucosamine  (cytosol_0)
   Genes: ((fig|525362.3.peg.1867) and (fig|525362.3.peg.1867)) or (fig|525362.3.peg.413)

1828. UDP N acetyl D glucosamine 2 epimerase
   H2O + UDP N acetylglucosamine => UDP + N Acetyl D mannosamine  (cytosol_0)
   Genes: fig|525362.3.peg.1766

1829. ATP N acyl D mannosamine 6 phosphotransferase
   ATP + N Acetyl D mannosamine <=> ADP + H + N Acetylmannosamine 6 phosphate  (cytosol_0)
   Genes: fig|525362.3.peg.677

1830. UDP N acetyl D glucosamine 4 epimerase
   UDP N acetylglucosamine <=> UDP N acetyl D galactosamine  (cytosol_0)
   Genes: fig|525362.3.peg.215

1831. TECA4S
   H2O + 30 UDP glucose + 30 UDP N acetyl D galactosamine => 30 UDP + 30 H + 30 UMP + tcam  (cytosol_0)
   Genes: unknown gene

1832. UDP N acetyl D glucosamine 2 epimerase
   UDP N acetylglucosamine <=> UDP N acetyl D mannosamine  (cytosol_0)
   Genes: fig|525362.3.peg.1766

1833. acetyl CoA L serine O acetyltransferase
   Acetyl CoA + L Serine => CoA + O Acetyl L serine  (cytosol_0)
   Genes: unknown gene

1834. Acetyl CoA acetyl CoA C acetyltransferase
   2 Acetyl CoA => CoA + Acetoacetyl CoA  (cytosol_0)
   Genes: unknown gene

1835. chorismate pyruvate lyase amino accepting anthranilate forming
   NH3 + Chorismate => H2O + Pyruvate + H + Anthranilate  (cytosol_0)
   Genes: (fig|525362.3.peg.1239) and ((fig|525362.3.peg.1240) or (fig|525362.3.peg.1241))

1836. Chorismate pyruvatemutase
   Chorismate => Prephenate  (cytosol_0)
   Genes: unknown gene

1837. chorismate pyruvate lyase 4 hydroxybenzoate forming
   Chorismate => Pyruvate + 4 Hydroxybenzoate  (cytosol_0)
   Genes: unknown gene

1838. 4 hydroxybenzoate carboxy lyase phenol forming
   H + 4 Hydroxybenzoate <=> CO2 + Phenol  (cytosol_0)
   Genes: fig|525362.3.peg.1232

1839. all trans octaprenyl diphosphate 4 hydroxybenzoate 3 octaprenyltransferase
   4 Hydroxybenzoate + Farnesylfarnesylgeraniol => PPi + H + 3 Octaprenyl 4 hydroxybenzoate  (cytosol_0)
   Genes: unknown gene

1840. 3 octaprenyl 4 hydroxybenzoate carboxy lyase
   H + 3 Octaprenyl 4 hydroxybenzoate => CO2 + 2 Octaprenylphenol  (cytosol_0)
   Genes: unknown gene

1841. 2 octaprenylphenol hydroxylase
   O2 + 2 2 Octaprenylphenol => 2 2 Octaprenyl 6 hydroxyphenol  (cytosol_0)
   Genes: unknown gene

1842. chorismate hydroxymutase
   Chorismate => Isochorismate  (cytosol_0)
   Genes: unknown gene

1843. Isochorismate pyruvate hydrolase
   H2O + Isochorismate => Pyruvate + 2 3 Dihydroxy 2 3 dihydrobenzoate  (cytosol_0)
   Genes: fig|525362.3.peg.286

1844. Taurodeoxycholate amidohydrolase
   H2O + Taurodeoxycholate <=> Taurine + Deoxycholate  (cytosol_0)
   Genes: (fig|525362.3.peg.1562) or (fig|525362.3.peg.875)

1845. chenodeoxycholoyltaurine amidohydrolase
   H2O + Taurochenodeoxycholate <=> Taurine + Chenodiol  (cytosol_0)
   Genes: (fig|525362.3.peg.1562) or (fig|525362.3.peg.875)

1846. Taurocholate amidohydrolase
   H2O + Taurocholate <=> Taurine + Cholate  (cytosol_0)
   Genes: (fig|525362.3.peg.1562) or (fig|525362.3.peg.875)

1847. Se Adenosylselenohomocysteine hydrolase
   H2O + Se Adenosylselenohomocysteine <=> Adenosine + Selenohomocysteine  (cytosol_0)
   Genes: fig|525362.3.peg.286

1848. ATP adenosine 5 phosphotransferase
   ATP + Adenosine <=> ADP + AMP + H  (cytosol_0)
   Genes: fig|525362.3.peg.1162

1849. L Lactate dehydrogenase menaquinone
   L Lactate + Menaquinone 8 => Pyruvate + Menaquinol 8  (cytosol_0)
   Genes: (fig|525362.3.peg.2002) or (fig|525362.3.peg.1976)

1850. R04594
   H2O + alpha Ribazole 5 phosphate => Phosphate + alpha Ribazole  (cytosol_0)
   Genes: unknown gene

1851. R05223
   alpha Ribazole + Adenosylcobinamide GDP => H + GMP + Calomide  (cytosol_0)
   Genes: unknown gene

1852. ATP cobinamide Cobeta adenosyltransferase
   ATP + H + Cobinamide => Triphosphate + Adenosyl cobinamide  (cytosol_0)
   Genes: unknown gene

1853. R06558
   GTP + Adenosyl cobinamide => GDP + H + Adenosyl cobinamide phosphate  (cytosol_0)
   Genes: unknown gene

1854. R05222
   GTP + Adenosyl cobinamide phosphate => PPi + H + Adenosylcobinamide GDP  (cytosol_0)
   Genes: unknown gene

1855. 5 methyltetrahydrofolate NADP oxidoreductase
   NADPH + H + 5 10 Methylenetetrahydrofolate => NADP + 5 Methyltetrahydrofolate  (cytosol_0)
   Genes: unknown gene

1856. S 3 methyl 2 oxopentanoate NAD 2 oxidoreductase CoA methylbutanoylating
   NAD + CoA + 3MOP => NADH + CO2 + 2 Methylbutyryl CoA  (cytosol_0)
   Genes: unknown gene

1857. 3 Phospho D glyceroyl phosphate phosphohydrolase
   H2O + 1 3 Bisphospho D glycerate => Phosphate + H + 3 Phosphoglycerate  (cytosol_0)
   Genes: (fig|525362.3.peg.1127) or (fig|525362.3.peg.1342) or (fig|525362.3.peg.1138)

1858. 3 phospho D glycerate 1 2 phosphomutase
   H + 1 3 Bisphospho D glycerate <=> DPG  (cytosol_0)
   Genes: fig|525362.3.peg.1721

1859. L serine hydro lyase adding indole L tryptophan forming
   L Serine + indol => H2O + L Tryptophan  (cytosol_0)
   Genes: (fig|525362.3.peg.1234) and (fig|525362.3.peg.1235)

1860. RXN 3341c
   NAD + 6 Phospho D gluconate <=> NADH + CO2 + D Ribulose5 phosphate  (cytosol_0)
   Genes: fig|525362.3.peg.1472

1861. Inosine ribohydrolase
   H2O + Inosine <=> D Ribose + HYXN  (cytosol_0)
   Genes: (fig|525362.3.peg.1554) or (fig|525362.3.peg.710)

1862. Guanosine ribohydrolase
   H2O + Guanosine <=> D Ribose + Guanine  (cytosol_0)
   Genes: (fig|525362.3.peg.1554) or (fig|525362.3.peg.710)

1863. hypoxanthine NAD oxidoreductase
   H2O + NAD + HYXN => NADH + H + XAN  (cytosol_0)
   Genes: unknown gene

1864. S ribosylhomocysteine lyase
   S Ribosylhomocysteine => Homocysteine + 4 5 dihydroxy 2 3 pentanedione  (cytosol_0)
   Genes: fig|525362.3.peg.1724

1865. ATP N acetyl L glutamate 5 phosphotransferase
   ATP + N Acetyl L glutamate <=> ADP + n acetylglutamyl phosphate  (cytosol_0)
   Genes: (fig|525362.3.peg.249) or (fig|525362.3.peg.249)

1866. N acetyl L glutamate 5 semialdehyde NADP 5 oxidoreductase phosphrylating
   NADPH + H + n acetylglutamyl phosphate => NADP + Phosphate + 2 Acetamido 5 oxopentanoate  (cytosol_0)
   Genes: fig|525362.3.peg.251

1867. O Acylcarnitine acylhydrolase
   H2O + O Acylcarnitine <=> Carboxylic acid + H + Carnitine  (cytosol_0)
   Genes: fig|525362.3.peg.1258

1868. Acyl CoA hydrolase
   H2O + Acyl CoA <=> CoA + Carboxylic acid + 2 H  (cytosol_0)
   Genes: fig|525362.3.peg.469

1869. R06134
   H2O + Amide <=> NH3 + Carboxylic acid  (cytosol_0)
   Genes: fig|525362.3.peg.625

1870. ATP phosphohydrolase
   H2O + ATP => ADP + Phosphate + H  (cytosol_0)
   Genes: (fig|525362.3.peg.303) or (fig|525362.3.peg.1844)

1871. beta D Galactosyl 1 4 beta D glucosylceramide galactohydrolase
   H2O + LacCer <=> Galactose + Glucocerebroside  (cytosol_0)
   Genes: (fig|525362.3.peg.735) or (fig|525362.3.peg.259)

1872. Lactose galactohydrolase
   H2O + LACT <=> D Glucose + Galactose  (cytosol_0)
   Genes: ((fig|525362.3.peg.735) or (fig|525362.3.peg.259)) or ((fig|525362.3.peg.735) or (fig|525362.3.peg.259))

1873. Maltodextrin glucosidase maltopentaose
   H2O + Maltopentaose <=> D Glucose + Maltotetraose  (cytosol_0)
   Genes: (fig|525362.3.peg.1651) or (fig|525362.3.peg.356) or (fig|525362.3.peg.1865)

1874. alpha alpha Trehalose orthophosphate beta D glucosyltransferase
   Phosphate + TRHL <=> D Glucose + beta D Glucose 1 phosphate  (cytosol_0)
   Genes: unknown gene and (fig|525362.3.peg.617)

1875. sucrose sucrose 1 beta D fructosyltransferase
   2 Sucrose <=> D Glucose + 1F beta D Fructosylsucrose  (cytosol_0)
   Genes: fig|525362.3.peg.508

1876. Maltose phosphate 1 beta D glucosyltransferase
   Phosphate + Maltose <=> D Glucose + beta D Glucose 1 phosphate  (cytosol_0)
   Genes: unknown gene and (fig|525362.3.peg.617)

1877. alpha alpha Trehalose 6 phosphate phosphoglucohydrolase
   H2O + Trehalose 6 phosphate <=> D Glucose + D glucose 6 phosphate  (cytosol_0)
   Genes: fig|525362.3.peg.1635

1878. Maltodextrin glucosidase maltotriose
   H2O + Amylotriose <=> D Glucose + Maltose  (cytosol_0)
   Genes: (fig|525362.3.peg.1651) or (fig|525362.3.peg.356) or (fig|525362.3.peg.1865)

1879. Maltodextrin glucosidase maltohexaose
   H2O + Maltohexaose <=> D Glucose + Maltopentaose  (cytosol_0)
   Genes: (fig|525362.3.peg.1651) or (fig|525362.3.peg.356) or (fig|525362.3.peg.1865)

1880. Maltodextrin glucosidase maltotetraose
   H2O + Maltotetraose <=> D Glucose + Amylotriose  (cytosol_0)
   Genes: (fig|525362.3.peg.1651) or (fig|525362.3.peg.356) or (fig|525362.3.peg.1865)

1881. D glucose aldose ketose isomerase
   D Glucose <=> D Fructose  (cytosol_0)
   Genes: fig|525362.3.peg.378

1882. ATP D fructose 1 phosphotransferase
   ATP + D Fructose <=> ADP + H + D fructose 1 phosphate  (cytosol_0)
   Genes: fig|525362.3.peg.292

1883. Sucrose 6 phosphate fructohydrolase
   H2O + 6 Phosphosucrose <=> D glucose 6 phosphate + D Fructose  (cytosol_0)
   Genes: (fig|525362.3.peg.359) or (fig|525362.3.peg.1609)

1884. Arbutin 6 phosphate glucohydrolase
   H2O + Arbutin 6P <=> D glucose 6 phosphate + Quinol  (cytosol_0)
   Genes: (fig|525362.3.peg.764) or (fig|525362.3.peg.672) or (fig|525362.3.peg.758) or (fig|525362.3.peg.369)

1885. alpha D Glucose 6 phosphate ketol isomerase
   D glucose 6 phosphate <=> beta D Glucose 6 phosphate  (cytosol_0)
   Genes: fig|525362.3.peg.378

1886. ATP beta D glucose 6 phosphotransferase
   ATP + beta D Glucose <=> ADP + H + beta D Glucose 6 phosphate  (cytosol_0)
   Genes: fig|525362.3.peg.1483

1887. beta D Glucose 1 phosphate 1 6 phosphomutase
   beta D Glucose 1 phosphate <=> beta D Glucose 6 phosphate  (cytosol_0)
   Genes: (fig|525362.3.peg.616) or (fig|525362.3.peg.616)

1888. beta D Glucose 6 phosphate NADP 1 oxoreductase
   NADP + beta D Glucose 6 phosphate <=> NADPH + H + 6 phospho D glucono 1 5 lactone  (cytosol_0)
   Genes: fig|525362.3.peg.1321

1889. 6 Phospho D glucono 1 5 lactone lactonohydrolase
   H2O + 6 phospho D glucono 1 5 lactone => H + 6 Phospho D gluconate  (cytosol_0)
   Genes: fig|525362.3.peg.1258

1890. 6 phospho D gluconate NADP 2 oxidoreductase decarboxylating
   NADP + 6 Phospho D gluconate => NADPH + CO2 + D Ribulose5 phosphate  (cytosol_0)
   Genes: fig|525362.3.peg.1472

1891. D glucose 6 phosphate NADP 1 oxidoreductase
   NADP + D glucose 6 phosphate <=> NADPH + H + 6 phospho D glucono 1 5 lactone  (cytosol_0)
   Genes: fig|525362.3.peg.1321

1892. alpha D Glucose 1 phosphate 1 6 phosphomutase
   Glucose 1 phosphate <=> D glucose 6 phosphate  (cytosol_0)
   Genes: fig|525362.3.peg.616

1893. ATP D glucose 6 phosphotransferase
   ATP + D Glucose <=> ADP + H + D glucose 6 phosphate  (cytosol_0)
   Genes: fig|525362.3.peg.1483

1894. Maltodextrin glucosidase maltoheptaose
   H2O + Maltoheptaose <=> D Glucose + Maltohexaose  (cytosol_0)
   Genes: (fig|525362.3.peg.1651) or (fig|525362.3.peg.356) or (fig|525362.3.peg.1865)

1895. melibiose galactohydrolase
   H2O + Melibiose <=> D Glucose + Galactose  (cytosol_0)
   Genes: (fig|525362.3.peg.300) or (fig|525362.3.peg.293)

1896. beta glucosidase methyl alpha D glucoside
   H2O + alpha Methyl D glucoside <=> D Glucose + Methanol  (cytosol_0)
   Genes: fig|525362.3.peg.678

1897. beta glucosidase
   H2O + beta Methylglucoside <=> D Glucose + Methanol  (cytosol_0)
   Genes: fig|525362.3.peg.678

1898. D glucose 1 epimerase
   D Glucose <=> beta D Glucose  (cytosol_0)
   Genes: fig|525362.3.peg.213

1899. 3 Ketolactose galactohydrolase
   H2O + 3 Ketolactose <=> beta D Glucose + 3 Keto beta D galactose  (cytosol_0)
   Genes: (fig|525362.3.peg.735) or (fig|525362.3.peg.259)

1900. Gal beta1 3GalNAc beta1 4Gal beta1 4Glc beta1 1Cer galactohydrolase
   H2O + GA1 <=> Galactose + GA2  (cytosol_0)
   Genes: (fig|525362.3.peg.735) or (fig|525362.3.peg.259)

1901. ATP D galactose 1 phosphotransferase
   ATP + Galactose <=> ADP + H + D Galactose 1 phosphate  (cytosol_0)
   Genes: fig|525362.3.peg.1281

1902. UTP alpha D galactose 1 phosphate uridylyltransferase
   UTP + D Galactose 1 phosphate <=> PPi + UDP galactose  (cytosol_0)
   Genes: fig|525362.3.peg.1280

1903. UDP glucose 4 epimerase
   UDP glucose <=> UDP galactose  (cytosol_0)
   Genes: fig|525362.3.peg.215

1904. UDP D galactopyranose furanomutase
   UDP galactose <=> UDP D galacto 1 4 furanose  (cytosol_0)
   Genes: fig|525362.3.peg.576

1905. D Galactosyl N acetyl D galactosaminyl N acetylneuraminyl D galactosyl D glucosylceramide galactohydrolase
   H2O + GM1 <=> Galactose + GM2  (cytosol_0)
   Genes: (fig|525362.3.peg.735) or (fig|525362.3.peg.259)

1906. R04634
   H2O + GM2 <=> Neu5Ac + GA2  (cytosol_0)
   Genes: fig|525362.3.peg.678

1907. Acylneuraminyl hydrolase
   Neu5Ac + Cerebroside <=> H2O + GM4  (cytosol_0)
   Genes: fig|525362.3.peg.678

1908. R03491
   Neu5Ac + LacCer <=> H2O + GM3  (cytosol_0)
   Genes: fig|525362.3.peg.678

1909. CMP N acetylneuraminate alpha N acetylneuraminyl 2 3 beta D galactoside alpha 2 8 N acetylneuraminyltransferase
   CMP N acetylneuraminate + GM3 <=> CMP + H + GD3  (cytosol_0)
   Genes: fig|525362.3.peg.858

1910. R05117
   H2O + GT1b <=> Neu5Ac + GD1b  (cytosol_0)
   Genes: fig|525362.3.peg.678

1911. R04650
   Neu5Ac + GM1 <=> H2O + GD1a  (cytosol_0)
   Genes: fig|525362.3.peg.678

1912. R04661
   CMP N acetylneuraminate + GD1a <=> CMP + H + GT1b  (cytosol_0)
   Genes: fig|525362.3.peg.858

1913. Acylneuraminyl hydrolase
   Neu5Ac + GT1b <=> H2O + GQ1  (cytosol_0)
   Genes: fig|525362.3.peg.678

1914. R05113
   CMP N acetylneuraminate + GT1a <=> CMP + H + GQ1  (cytosol_0)
   Genes: fig|525362.3.peg.858

1915. R04649
   CMP N acetylneuraminate + GM1 <=> CMP + H + GD1b  (cytosol_0)
   Genes: fig|525362.3.peg.858

1916. R04632
   CMP N acetylneuraminate + GM2 <=> CMP + H + GD2  (cytosol_0)
   Genes: fig|525362.3.peg.858

1917. maltose glucohydrolase
   H2O + Maltose => 2 D Glucose  (cytosol_0)
   Genes: (fig|525362.3.peg.1651) or (fig|525362.3.peg.356) or (fig|525362.3.peg.1865)

1918. R06099
   H2O + LacCer <=> beta D Galactose + Glucocerebroside  (cytosol_0)
   Genes: (fig|525362.3.peg.735) or (fig|525362.3.peg.259)

1919. UDP apiose apigenin 7 O beta D glucoside 2 O beta D apiofuranosyltransferase
   UDP apiose + Cosmetin <=> UDP + Apiin  (cytosol_0)
   Genes: fig|525362.3.peg.1304

1920. trans 2 Methyl 5 isopropylhexa 2 5 dienal dehydrogenase
   H2O + NAD + trans 2 Methyl 5 isopropylhexa 2 5 dienal <=> NADH + 2 H + trans 2 Methyl 5 isopropylhexa 2 5 dienoic acid  (cytosol_0)
   Genes: fig|525362.3.peg.1189

1921. DNA replication
   => DNA replication  (cytosol_0)
   Genes: (fig|525362.3.peg.791) and (fig|525362.3.peg.790) and (fig|525362.3.peg.834) and unknown gene and ((fig|525362.3.peg.1815) or (fig|525362.3.peg.1159) or (fig|525362.3.peg.1706)) and (fig|525362.3.peg.1462) and (fig|525362.3.peg.1093) and ((fig|525362.3.peg.2035) or (fig|525362.3.peg.1519)) and (fig|525362.3.peg.793) and (fig|525362.3.peg.1532) and unknown gene and (fig|525362.3.peg.1677) and (fig|525362.3.peg.1531) and (fig|525362.3.peg.976) and (fig|525362.3.peg.987) and (fig|525362.3.peg.785) and (fig|525362.3.peg.1671) and (fig|525362.3.peg.1567) and (fig|525362.3.peg.786) and (fig|525362.3.peg.1503) and (fig|525362.3.peg.1542) and unknown gene and (fig|525362.3.peg.975)

1922. ATP guanidinoethyyl methyl phosphate phosphotransferase
   ATP + Guanidinoethyl methyl phosphate <=> ADP + H + N Phosphoguanidinoethyl methyl phosphate  (cytosol_0)
   Genes: fig|525362.3.peg.1382

1923. Succinate semialdehyde NADP oxidoreductase
   H2O + NADP + 4 Oxobutanoate => NADPH + Succinate + 2 H  (cytosol_0)
   Genes: fig|525362.3.peg.188

1924. Guanosine aminohydrolase
   H2O + H + Guanosine <=> NH3 + Xanthosine  (cytosol_0)
   Genes: fig|525362.3.peg.1759

1925. 2 phenylacetamide amidohydrolase
   H2O + H + 2 Phenylacetamide <=> NH3 + PACT  (cytosol_0)
   Genes: fig|525362.3.peg.162

1926. L serine ammonia lyase
   L Serine => NH3 + Pyruvate  (cytosol_0)
   Genes: (fig|525362.3.peg.1727) and (fig|525362.3.peg.1726)

1927. ATP nucleoside phosphate phosphotransferase
   ATP + Nucleoside phosphate <=> ADP + NDP  (cytosol_0)
   Genes: (fig|525362.3.peg.1500) or (fig|525362.3.peg.631)

1928. diphosphate phosphohydrolase
   H2O + PPi => 2 Phosphate + H  (cytosol_0)
   Genes: fig|525362.3.peg.952

1929. diacylglycerol kinase n C14 1
   ATP + 1 2 Diacyl sn glycerol ditetradec 7 enoyl <=> ADP + 1 2 ditetradec 7 enoyl sn glycerol 3 phosphate  (cytosol_0)
   Genes: fig|525362.3.peg.828

1930. ATP shikimate 3 phosphotransferase
   ATP + Shikimate <=> ADP + H + 3 phosphoshikimate  (cytosol_0)
   Genes: fig|525362.3.peg.435

1931. guanosine 3 5 bisdiphosphate 3 diphosphohydrolase
   H2O + Guanosine 3 5 bisdiphosphate => PPi + GDP  (cytosol_0)
   Genes: fig|525362.3.peg.810

1932. galactarate hydro lyase 5 dehydro 4 deoxy D glucarate forming
   D Mucic acid => H2O + 5 Dehydro 4 deoxy D glucarate  (cytosol_0)
   Genes: (fig|525362.3.peg.552) or (fig|525362.3.peg.542) or (fig|525362.3.peg.583)

1933. Salicin 6 phosphate glucohydrolase
   H2O + Salicin 6P => beta D Glucose 6 phosphate + Saligenin  (cytosol_0)
   Genes: ((fig|525362.3.peg.764) or (fig|525362.3.peg.672) or (fig|525362.3.peg.758) or (fig|525362.3.peg.369)) or ((fig|525362.3.peg.764) or (fig|525362.3.peg.672) or (fig|525362.3.peg.758) or (fig|525362.3.peg.369))

1934. 1D myo Inositol 1 phosphate phosphohydrolase
   H2O + Inositol 1 phosphate => Phosphate + L Inositol  (cytosol_0)
   Genes: fig|525362.3.peg.1449

1935. R03790
   NAD + R Mandelate <=> NADH + H + Benzoylformate  (cytosol_0)
   Genes: fig|525362.3.peg.1189

1936. ATP AMP phosphotransferase
   ATP + AMP + H <=> 2 ADP  (cytosol_0)
   Genes: fig|525362.3.peg.1941

1937. dCMP aminohydrolase
   H2O + H + dCMP => NH3 + dUMP  (cytosol_0)
   Genes: fig|525362.3.peg.1460

1938. hydroxycinnamoyl CoA anthocyanidin 3 5 diglucoside 5 O glucoside 6 O hydroxycinnamoyltransferase
   4 Coumaroyl CoA + Pelargonin <=> CoA + Pelargonidin 3 O beta D glucoside 5 O 6 coumaroyl beta D glucoside  (cytosol_0)
   Genes: fig|525362.3.peg.1867

1939. Dodecanoyl acyl carrier protein malonyl CoA C acyltransferasedecarboxylating oxoacyl and enoyl reducing
   NADH + 2 H + 2E Dodecenoyl acp => NAD + Dodecanoyl ACP  (cytosol_0)
   Genes: fig|525362.3.peg.1320

1940. L Histidinol phosphate phosphohydrolase
   H2O + L histidinol phosphate => Phosphate + L Histidinol  (cytosol_0)
   Genes: fig|525362.3.peg.1751

1941. L Histidinol NAD oxidoreductase
   NAD + L Histidinol <=> NADH + H + L Histidinal  (cytosol_0)
   Genes: (fig|525362.3.peg.1754) or (fig|525362.3.peg.1754)

1942. L histidinal NAD oxidoreductase
   H2O + NAD + L Histidinal => NADH + 2 H + L Histidine  (cytosol_0)
   Genes: (fig|525362.3.peg.1754) or (fig|525362.3.peg.1754)

1943. ATP sedoheptulose 1 phosphotransferase
   ATP + Volemulose <=> ADP + Sedoheptulose 1 phosphate  (cytosol_0)
   Genes: fig|525362.3.peg.292

1944. reduced riboflavin NAD oxidoreductase
   NADH + 2 H + Riboflavin <=> NAD + Reduced riboflavin  (cytosol_0)
   Genes: fig|525362.3.peg.855

1945. R06970
   H2O + H + Cyromazine <=> NH3 + N Cyclopropylammeline  (cytosol_0)
   Genes: fig|525362.3.peg.1460

1946. R06971
   H2O + H + N Cyclopropylammeline <=> NH3 + N Cyclopropylammelide  (cytosol_0)
   Genes: fig|525362.3.peg.1460

1947. R06972
   H2O + H + N Cyclopropylammelide <=> Cyanuric acid + Cyclopropylamine  (cytosol_0)
   Genes: fig|525362.3.peg.1460

1948. R08086
   H2O + NAD + Geranial <=> NADH + 2 H + Geranic acid  (cytosol_0)
   Genes: fig|525362.3.peg.1189

1949. methionyl aminopeptidase
   H2O + gly pro L => Glycine + L Proline  (cytosol_0)
   Genes: (fig|525362.3.peg.1769) or (fig|525362.3.peg.851)

1950. R07418
   H2O + NADP + gamma glutamyl gamma butyraldehyde => NADPH + 2 H + gamma Glutamyl GABA  (cytosol_0)
   Genes: fig|525362.3.peg.1189

1951. lactate oxidation
   L Lactate + Ubiquinone 8 => Pyruvate + Ubiquinol 8  (cytosol_0)
   Genes: (fig|525362.3.peg.2002) or (fig|525362.3.peg.1976)

1952. isopentadecanoyl Diacylglycerol kinase
   ATP + 1 2 Diisopentadecanoyl sn glycerol <=> ADP + 1 2 diisopentadecanoyl sn glycerol 3 phosphate  (cytosol_0)
   Genes: fig|525362.3.peg.828

1953. sn Glycero 3 phosphocholine glycerophosphohydrolase
   H2O + Glycerophosphocholine => H + Glycerol 3 phosphate + Choline  (cytosol_0)
   Genes: (fig|525362.3.peg.165) or (fig|525362.3.peg.1385)

1954. ATP choline phosphotransferase
   ATP + Choline <=> ADP + H + Phosphocholine  (cytosol_0)
   Genes: fig|525362.3.peg.925

1955. R08558
   NADP + Choline <=> NADPH + H + Betaine aldehyde  (cytosol_0)
   Genes: (fig|525362.3.peg.149) or (fig|525362.3.peg.235) or (fig|525362.3.peg.743) or (fig|525362.3.peg.1639)

1956. R08557
   NAD + Choline <=> NADH + H + Betaine aldehyde  (cytosol_0)
   Genes: (fig|525362.3.peg.149) or (fig|525362.3.peg.235) or (fig|525362.3.peg.743) or (fig|525362.3.peg.1639)

1957. CDP 3 6 dideoxy D glucose 2 epimerase
   CDPparatose <=> CDPtyvelose  (cytosol_0)
   Genes: fig|525362.3.peg.1766

1958. Biuret amidohydrolase
   H2O + H + Biuret <=> CO2 + NH3 + Urea  (cytosol_0)
   Genes: (fig|525362.3.peg.155) or (fig|525362.3.peg.1447)

1959. diacylglycerol kinase n C18 1
   ATP + 1 2 Diacyl sn glycerol dioctadec 11 enoyl <=> ADP + 1 2 dioctadec 11 enoyl sn glycerol 3 phosphate  (cytosol_0)
   Genes: fig|525362.3.peg.828

1960. diacylglycerol kinase n C16 0
   ATP + 1 2 Diacyl sn glycerol dihexadecanoyl <=> ADP + 1 2 dihexadecanoyl sn glycerol 3 phosphate  (cytosol_0)
   Genes: fig|525362.3.peg.828

1961. Glycerate NAD oxidoreductase
   NAD + Glycerate <=> NADH + H + Tartronate semialdehyde  (cytosol_0)
   Genes: (fig|525362.3.peg.1598) or (fig|525362.3.peg.1598)

1962. Glycerate NADP oxidoreductase
   NADP + Glycerate <=> NADPH + H + Tartronate semialdehyde  (cytosol_0)
   Genes: (fig|525362.3.peg.1598) or (fig|525362.3.peg.1598)

1963. hydroxycinnamoyl CoA anthocyanidin 3 5 diglucoside 5 O glucoside 6 O hydroxycinnamoyltransferase
   Caffeoyl CoA + Cyanin <=> CoA + Cyanidin 3 glucoside 5 caffeoylglucoside  (cytosol_0)
   Genes: fig|525362.3.peg.1867

1964. 14 methyl trans pentadec 2 enoyl ACP NAD oxidoreductase A specific
   NADH + H + 14 methyl trans pentadec 2 enoyl ACP => NAD + 14 methyl pentadecanoyl ACP  (cytosol_0)
   Genes: fig|525362.3.peg.1320

1965. GTP cytidine 5 phosphotransferase
   GTP + Cytidine <=> GDP + CMP + H  (cytosol_0)
   Genes: fig|525362.3.peg.1550

1966. ATP riboflavin 5 phosphotransferase
   ATP + Riboflavin <=> ADP + FMN + H  (cytosol_0)
   Genes: (fig|525362.3.peg.1024) and (fig|525362.3.peg.1024)

1967. ATP FMN adenylyltransferase
   ATP + FMN => PPi + FAD  (cytosol_0)
   Genes: (fig|525362.3.peg.1024) and (fig|525362.3.peg.1024)

1968. Undecaprenyl diphospho N acetylmuramoyl N acetylglucosamine
   ATP + NH3 + Undecaprenyl diphospho N acetylmuramoyl N acetylglucosamine L alanyl D glutamyl L lysyl D alanyl D alanine => ADP + Phosphate + H + Undecaprenyl diphospho N acetylmuramoyl N acetylglucosamine L alanyl D glutaminyl L lysyl D alanyl D alanine  (cytosol_0)
   Genes: fig|525362.3.peg.1489

1969. R07673
   GDP L gulose <=> GDP L galactose  (cytosol_0)
   Genes: fig|525362.3.peg.540

1970. hydroxycinnamoyl CoA anthocyanidin 3 5 diglucoside 5 O glucoside 6 O hydroxycinnamoyltransferase
   Caffeoyl CoA + Delphin <=> CoA + Delphinidin 3 glucoside 5 caffoyl glucoside  (cytosol_0)
   Genes: fig|525362.3.peg.1867

1971. Acylamide aminohydrolase
   H2O + Benzamide => NH3 + Benzoate  (cytosol_0)
   Genes: fig|525362.3.peg.162

1972. 10 methyl trans undec 2 enoyl ACP NAD oxidoreductase A specific
   NADH + H + 10 methyl trans undec 2 enoyl ACP => NAD + 10 methyl undecanoyl ACP  (cytosol_0)
   Genes: fig|525362.3.peg.1320

1973. 6 methyl trans hept 2 enoyl ACP NAD oxidoreductase A specific
   NADH + H + 6 methyl trans hept 2 enoyl ACP => NAD + 6 methyl heptanoyl ACP  (cytosol_0)
   Genes: fig|525362.3.peg.1320

1974. cellobiose glucohydrolase
   H2O + CELB => 2 beta D Glucose  (cytosol_0)
   Genes: fig|525362.3.peg.678

1975. R04805
   NAD + 5beta Cholestane 3alpha 7alpha 26 triol <=> NADH + H + 3alpha 7alpha Dihydroxy 5beta cholestan 26 al  (cytosol_0)
   Genes: (fig|525362.3.peg.149) or (fig|525362.3.peg.235) or (fig|525362.3.peg.743) or (fig|525362.3.peg.1639)

1976. D xylose aldose ketose isomerase
   Xylose <=> D Lyxulose  (cytosol_0)
   Genes: fig|525362.3.peg.378

1977. Isomaltose 6 alpha D glucanohydrolase
   H2O + Brachiose => 2 D Glucose  (cytosol_0)
   Genes: (fig|525362.3.peg.1651) or (fig|525362.3.peg.356) or (fig|525362.3.peg.1865)